Organism: Trochodendron aralioides
Source: MapMan bin assignment (PLAZA 5.0)

Genes assigned to this bin (2):
- TAR633G2565
- TAR636G2671

MapMan bin: RNA biosynthesis > transcriptional regulation > Homeobox  transcription factor superfamily > transcription factor (HOX)
Identifier: 15.5.3.7
Parent bin: RNA biosynthesis > transcriptional regulation > Homeobox  transcription factor superfamily
